# Arginine and proline metabolism - Camelus dromedarius (Arabian camel)
KEGG pathway cdk00330
Organism: Camelus dromedarius (Arabian camel) (Eukaryotes > Animals > Mammals > Artiodactyla)
The steps and any description are KEGG's general ones. This genome's genes are matched to them by orthology.
Class: Metabolism > Amino acid metabolism

Proline metabolism (module M00972, complete in this genome):
Step 1: L-Ornithine <=> L-Glutamate 5-semialdehyde. L-Ornithine + 2-Oxoglutarate <=> L-Glutamate 5-semialdehyde + L-Glutamate (R00667, EC 2.6.1.13). Catalysed by ornithine--oxo-acid transaminase: OAT (105100280).
Step 2: L-Glutamate 5-semialdehyde <=> (S)-1-Pyrroline-5-carboxylate. L-Glutamate 5-semialdehyde <=> (S)-1-Pyrroline-5-carboxylate + H2O (R03314). Non-enzymatic.
Step 3: (S)-1-Pyrroline-5-carboxylate <=> L-Proline. L-Proline + NAD+ <=> (S)-1-Pyrroline-5-carboxylate + NADH + H+ (R01248, EC 1.5.1.2). Catalysed by pyrroline-5-carboxylate reductase: PYCR2 (105099656), PYCR3 (105105686), PYCR1 (105106384). Alternatively: L-Proline + NADP+ <=> (S)-1-Pyrroline-5-carboxylate + NADPH + H+ (R01251, EC 1.5.1.2). Catalysed by pyrroline-5-carboxylate reductase: PYCR2, PYCR3, PYCR1.
Step 4: L-Proline => (S)-1-Pyrroline-5-carboxylate. L-Proline + Quinone <=> (S)-1-Pyrroline-5-carboxylate + Hydroquinone (R01253, EC 1.5.5.2). Catalysed by proline dehydrogenase: PRODH (105095645).

Creatine pathway (module M00047, complete in this genome):
Step 1: L-Arginine <=> Guanidinoacetate. L-Arginine + Glycine <=> L-Ornithine + Guanidinoacetate (R00565, EC 2.1.4.1). Catalysed by glycine amidinotransferase: GATM (105101687).
Step 2: Guanidinoacetate => Creatine. S-Adenosyl-L-methionine + Guanidinoacetate <=> S-Adenosyl-L-homocysteine + Creatine (R01883, EC 2.1.1.2). Catalysed by guanidinoacetate N-methyltransferase: GAMT (105104108).
Step 3: Creatine => Phosphocreatine. ATP + Creatine <=> ADP + Phosphocreatine (R01881, EC 2.7.3.2). Catalysed by creatine kinase: CKMT2 (105084840), CKMT1A (105101719), CKB (105103447); creatine kinase M-type: CKM (105095456).
Step 4: Phosphocreatine => Creatinine. Phosphocreatine <=> Creatinine + Orthophosphate (R07420). Non-enzymatic.

Proline biosynthesis, glutamate => proline (module M00015, complete in this genome):
Step 1: L-Glutamate => L-Glutamyl 5-phosphate. ATP + L-Glutamate <=> ADP + L-Glutamyl 5-phosphate (R00239, EC 2.7.2.11). Catalysed by delta-1-pyrroline-5-carboxylate synthetase: ALDH18A1 (105084261).
Step 2: L-Glutamyl 5-phosphate => L-Glutamate 5-semialdehyde. L-Glutamate 5-semialdehyde + Orthophosphate + NADP+ <=> L-Glutamyl 5-phosphate + NADPH + H+ (R03313, EC 1.2.1.41). Catalysed by delta-1-pyrroline-5-carboxylate synthetase: ALDH18A1.
Step 3: L-Glutamate 5-semialdehyde <=> (S)-1-Pyrroline-5-carboxylate. L-Glutamate 5-semialdehyde <=> (S)-1-Pyrroline-5-carboxylate + H2O (R03314). Non-enzymatic.
Step 4: (S)-1-Pyrroline-5-carboxylate <=> L-Proline. Reaction R01251 (PYCR2, PYCR3, PYCR1), as in step 3 of module M00972.

Polyamine biosynthesis, arginine => ornithine => putrescine (module M00134, complete in this genome):
Step 1: L-Arginine => L-Ornithine. L-Arginine + H2O <=> L-Ornithine + Urea (R00551, EC 3.5.3.1). Catalysed by arginase: ARG2 (105086166), ARG1 (105096338).
Step 2: L-Ornithine => Putrescine. L-Ornithine <=> Putrescine + CO2 (R00670, EC 4.1.1.17). Catalysed by ornithine decarboxylase: 105085829, ODC1 (105091243).

GABA biosynthesis, eukaryotes, putrescine => GABA (module M00135, complete in this genome):
Step 1: Putrescine => N-Acetylputrescine. Reaction R01156. No gene is listed for this step.
Step 2: N-Acetylputrescine => N4-Acetylaminobutanal. N-Acetylputrescine + H2O + Oxygen <=> N4-Acetylaminobutanal + Ammonia + Hydrogen peroxide (R04025, EC 1.4.3.4). Catalysed by monoamine oxidase: 105085263, MAOB (105085264).
Step 3: N4-Acetylaminobutanal => 4-Acetamidobutanoate. N4-Acetylaminobutanal + NAD+ + H2O <=> 4-Acetamidobutanoate + NADH + H+ (R05050, EC 1.2.1.3). Catalysed by aldehyde dehydrogenase (NAD+): ALDH3A2 (105085093), ALDH16A1 (105100209), ALDH2 (105102477); aldehyde dehydrogenase family 9 member A1: ALDH9A1 (105092715); aldehyde dehydrogenase family 7 member A1: ALDH7A1 (105089785).
Step 4: 4-Acetamidobutanoate => 4-Aminobutanoate. Reaction R01987. No gene is listed for this step.

Polyamine biosynthesis, arginine => agmatine => putrescine => spermidine (module M00133, partly present):
Step 1: L-Arginine => Agmatine. L-Arginine <=> Agmatine + CO2 (R00566, EC 4.1.1.19). Catalysed by arginine decarboxylase: AZIN2 (105085776).
Step 2: Agmatine => Putrescine. Reaction R01157. No gene is listed for this step.
Step 3: New starting compound: S-Adenosyl-L-methionine => S-Adenosylmethioninamine. S-Adenosyl-L-methionine + H+ <=> S-Adenosylmethioninamine + CO2 (R00178, EC 4.1.1.50). Catalysed by S-adenosylmethionine decarboxylase: AMD1 (105099201).
Step 4: S-Adenosylmethioninamine + Putrescine => Spermidine. S-Adenosylmethioninamine + Putrescine <=> 5'-Methylthioadenosine + Spermidine (R01920, EC 2.5.1.16). Catalysed by spermidine synthase: SRM (105107021).

Further reactions:
  L-Glutamate 5-semialdehyde => L-Glutamate. L-Glutamate 5-semialdehyde + NADP+ + H2O <=> L-Glutamate + NADPH + H+ (R13148, EC 1.2.1.88). Catalysed by 1-pyrroline-5-carboxylate dehydrogenase: ALDH4A1 (105103987).
  L-Arginine => N(omega)-Hydroxyarginine. L-Arginine + Oxygen + NADPH + H+ <=> N(omega)-Hydroxyarginine + NADP+ + H2O (R00558, EC 1.14.13.39). Catalysed by nitric-oxide synthase, brain: NOS1 (105104911); nitric-oxide synthase, inducible: NOS2 (105088198); nitric-oxide synthase, endothelial: NOS3 (105105831).
  N(omega)-Hydroxyarginine => Nitric oxide. NADPH + 2 N(omega)-Hydroxyarginine + 2 Oxygen + H+ <=> NADP+ + 2 Nitric oxide + 2 L-Citrulline + 2 H2O (R00111, EC 1.14.13.39). Catalysed by nitric-oxide synthase, brain: NOS1; nitric-oxide synthase, inducible: NOS2; nitric-oxide synthase, endothelial: NOS3.
  4-Guanidinobutanoate <=> 4-Aminobutanoate. 4-Guanidinobutanoate + H2O <=> 4-Aminobutanoate + Urea (R01990, EC 3.5.3.7). Catalysed by taurocyamine/4-guanidinobutanoate/3-guanidinopropanoate hydrolase: AGMAT (105107058).
  4-Aminobutanoate => 4-Guanidinobutanoate. L-Arginine + 4-Aminobutanoate <=> L-Ornithine + 4-Guanidinobutanoate (R01989, EC 2.1.4.1). Catalysed by glycine amidinotransferase: GATM.
  4-Aminobutanoate <=> Homocarnosine. ATP + L-Histidine + 4-Aminobutanoate <=> ADP + Orthophosphate + Homocarnosine (R01991, EC 6.3.2.11). Catalysed by carnosine synthase: CARNS1 (105104426).
  4-Aminobutanoate => Homocarnosine. Homocarnosine + H2O <=> 4-Aminobutanoate + L-Histidine (R01992, EC 3.4.13.18, 3.4.13.20). Catalysed by beta-Ala-His dipeptidase: CNDP1 (105105074); cytosolic nonspecific dipeptidase: CNDP2 (105105096).
  Putrescine => 4-Aminobutyraldehyde. Putrescine + Oxygen + H2O <=> 4-Aminobutyraldehyde + Ammonia + Hydrogen peroxide (R01151, EC 1.4.3.22). Catalysed by diamine oxidase: AOC1 (105105709).
  4-Aminobutyraldehyde => 4-Aminobutanoate. 4-Aminobutyraldehyde + NADP+ + H2O <=> 4-Aminobutanoate + NADPH + H+ (R01986, EC 1.2.1.3). Catalysed by aldehyde dehydrogenase (NAD+): ALDH3A2, ALDH16A1, ALDH2; aldehyde dehydrogenase family 9 member A1: ALDH9A1; aldehyde dehydrogenase family 7 member A1: ALDH7A1.
  4-Aminobutyraldehyde => 4-Aminobutanoate. 4-Aminobutyraldehyde + NAD+ + H2O <=> 4-Aminobutanoate + NADH + H+ (R02549, EC 1.2.1.3). Catalysed by aldehyde dehydrogenase (NAD+): ALDH3A2, ALDH16A1, ALDH2; aldehyde dehydrogenase family 9 member A1: ALDH9A1; aldehyde dehydrogenase family 7 member A1: ALDH7A1.
  Putrescine => N-Acetylputrescine. Acetyl-CoA + Putrescine <=> CoA + N-Acetylputrescine (R01154, EC 2.3.1.57). Catalysed by diamine N-acetyltransferase: SAT2 (105103015), SAT1 (105103961).
  S-Adenosylmethioninamine + Spermidine => Spermine. S-Adenosylmethioninamine + Spermidine <=> 5'-Methylthioadenosine + Spermine (R02869, EC 2.5.1.22). Catalysed by spermine synthase: SMS (105105052).
  Spermine => Spermidine. Spermine + Oxygen + H2O <=> Spermidine + 3-Aminopropanal + Hydrogen peroxide (R09076, EC 1.5.3.16). Catalysed by spermine oxidase: SMOX (105096013).
  L-Glutamate 5-semialdehyde => L-Glutamate. L-Glutamate 5-semialdehyde + NAD+ + H2O <=> L-Glutamate + NADH + H+ (R00245, EC 1.2.1.88). Catalysed by 1-pyrroline-5-carboxylate dehydrogenase: ALDH4A1.
  (S)-1-Pyrroline-5-carboxylate => L-Glutamate. (S)-1-Pyrroline-5-carboxylate + NAD+ + 2 H2O <=> L-Glutamate + NADH + H+ (R00707, EC 1.2.1.88). Catalysed by 1-pyrroline-5-carboxylate dehydrogenase: ALDH4A1.
  L-Proline => Hydroxyproline. L-Proline + 2-Oxoglutarate + Oxygen <=> Hydroxyproline + Succinate + CO2 (R01252, EC 1.14.11.2). Catalysed by prolyl 4-hydroxylase: P4HA2 (105090037), P4HA1 (105092471), P4HA3 (105097019).
  Hydroxyproline => L-1-Pyrroline-3-hydroxy-5-carboxylate. Hydroxyproline + Quinone <=> L-1-Pyrroline-3-hydroxy-5-carboxylate + Hydroquinone (R03295, EC 1.5.5.3). Catalysed by hydroxyproline dehydrogenase: PRODH2 (105088061).
  L-1-Pyrroline-3-hydroxy-5-carboxylate => Hydroxyproline. Hydroxyproline + NAD+ <=> L-1-Pyrroline-3-hydroxy-5-carboxylate + NADH + H+ (R03291, EC 1.5.1.2). Catalysed by pyrroline-5-carboxylate reductase: PYCR2, PYCR3, PYCR1.
  L-1-Pyrroline-3-hydroxy-5-carboxylate => Hydroxyproline. Hydroxyproline + NADP+ <=> L-1-Pyrroline-3-hydroxy-5-carboxylate + NADPH + H+ (R03293, EC 1.5.1.2). Catalysed by pyrroline-5-carboxylate reductase: PYCR2, PYCR3, PYCR1.
  L-4-Hydroxyglutamate semialdehyde => L-erythro-4-Hydroxyglutamate. L-erythro-4-Hydroxyglutamate + NADH + H+ <=> L-4-Hydroxyglutamate semialdehyde + NAD+ + H2O (R05051, EC 1.2.1.88). Catalysed by 1-pyrroline-5-carboxylate dehydrogenase: ALDH4A1.
  L-erythro-4-Hydroxyglutamate => (4R)-4-Hydroxy-2-oxoglutarate. L-erythro-4-Hydroxyglutamate + 2-Oxoglutarate <=> (4R)-4-Hydroxy-2-oxoglutarate + L-Glutamate (R05052, EC 2.6.1.1). Catalysed by aspartate aminotransferase, cytoplasmic: GOT1 (105084303), GOT1L1 (105089941); aspartate aminotransferase, mitochondrial: GOT2 (105093792).
  (4R)-4-Hydroxy-2-oxoglutarate => Glyoxylate + Pyruvate. (4R)-4-Hydroxy-2-oxoglutarate <=> Pyruvate + Glyoxylate (R00471, EC 4.1.3.16). Catalysed by 4-hydroxy-2-oxoglutarate aldolase: HOGA1 (105084288).
  L-1-Pyrroline-3-hydroxy-5-carboxylate => L-erythro-4-Hydroxyglutamate. L-1-Pyrroline-3-hydroxy-5-carboxylate + NAD+ + 2 H2O <=> L-erythro-4-Hydroxyglutamate + NADH + H+ (R04444, EC 1.2.1.88). Catalysed by 1-pyrroline-5-carboxylate dehydrogenase: ALDH4A1.
  L-1-Pyrroline-3-hydroxy-5-carboxylate => L-erythro-4-Hydroxyglutamate. L-1-Pyrroline-3-hydroxy-5-carboxylate + NADP+ + 2 H2O <=> L-erythro-4-Hydroxyglutamate + NADPH + H+ (R04445, EC 1.2.1.88). Catalysed by 1-pyrroline-5-carboxylate dehydrogenase: ALDH4A1.
  D-Proline => 1-Pyrroline-2-carboxylate. D-Proline + Oxygen <=> 1-Pyrroline-2-carboxylate + Hydrogen peroxide (R02894, EC 1.4.3.3). Catalysed by D-amino-acid oxidase: DAO (105105351).
  Peptide => L-Proline. Peptide + H2O <=> L-Proline + Peptide (R00135, EC 3.4.11.5). Catalysed by cytosol aminopeptidase: LAP3 (105098348).
  trans-3-Hydroxy-L-proline => 1-Pyrroline-2-carboxylate. trans-3-Hydroxy-L-proline <=> 1-Pyrroline-2-carboxylate + H2O (R04374, EC 4.2.1.77). Catalysed by trans-L-3-hydroxyproline dehydratase: L3HYPDH (105086230).

Modules complete in this genome:
  Polyamine biosynthesis, arginine => ornithine => putrescine (M00134)
  GABA biosynthesis, eukaryotes, putrescine => GABA (M00135)
  Creatine pathway (M00047)
  Proline biosynthesis, glutamate => proline (M00015)
  Proline degradation, proline => glutamate (M00970)
  Proline metabolism (M00972)
